Organism: Rahnella aceris Y9602, genome GCF_000187705.1 (Gammaproteobacteria); 9 of 9 orthologous groups of one pathway present.

- NadB, Aspartate oxidase (COG0029; EC 1.4.3.16): RAHAQ_RS17085 (WP_015690322.1, 533 aa)
- NadA, Quinolinate synthase (COG0379; EC 2.5.1.72): RAHAQ_RS15530 (WP_013576424.1, 354 aa)
- NadC, Nicotinate-nucleotide pyrophosphorylase (COG0157; EC 2.4.2.19): RAHAQ_RS18430 (WP_013576992.1, 297 aa)
- PncB, Nicotinate phosphoribosyltransferase (COG1488; EC 6.3.4.21): RAHAQ_RS07705 (WP_013574856.1, 401 aa)
- NadD, Nicotinate mononucleotide adenylyltransferase (COG1057; EC 2.7.7.18): RAHAQ_RS15925 (WP_013576493.1, 225 aa)
- NadE, NAD+ synthase (COG0171; EC 6.3.1.5): RAHAQ_RS10115 (WP_013575344.1, 276 aa)
- NadR, Nicotinamide mononucleotide adenylyltransferase (COG1056; EC 2.7.7.1): RAHAQ_RS18945 (WP_013577093.1, 419 aa)
- PncC, Nicotinamide mononucleotide deamidase (COG1546; EC 3.5.1.42): RAHAQ_RS03435 (WP_013574023.1, 164 aa)
- NadR3, Ribosylnicotinamide kinase (COG3172; EC 2.7.1.22): RAHAQ_RS18945 (WP_013577093.1, 419 aa)

Pathway or system: NAD biosynthesis.
